Organism: Paenibacillus oryzisoli. Proteins placed by automatic annotation (unreviewed entries).

Sub-pathway: D-glyceraldehyde 3-phosphate and glycerone phosphate from D-glucose
Step 2 of 4: glucose-6-phosphate isomerase (EC 5.3.1.9). Genes: pgi (A8708_02725, A0A198A717)
  alpha-D-glucose 6-phosphate = beta-D-fructose 6-phosphate [RHEA:11816]
Step 3 of 4: 6-phosphofructokinase (EC 2.7.1.11). Genes: pfkA (A8708_12440, A0A198ANA4)
  beta-D-fructose 6-phosphate + ATP = beta-D-fructose 1,6-bisphosphate + ADP + H(+) [RHEA:16109]

Sub-pathway: D-glyceraldehyde 3-phosphate from glycerone phosphate
Step 1 of 1: triose-phosphate isomerase (EC 5.3.1.1). Genes: tpiA (A8708_26060, A0A198ADW7)
  D-glyceraldehyde 3-phosphate = dihydroxyacetone phosphate [RHEA:18585]

Sub-pathway: pyruvate from D-glyceraldehyde 3-phosphate
Step 2 of 5: phosphoglycerate kinase (EC 2.7.2.3). Genes: pgk (A8708_26055, A0A198AFH7)
  (2R)-3-phosphoglycerate + ATP = (2R)-3-phospho-glyceroyl phosphate + ADP [RHEA:14801]
Step 3 of 5: phosphoglycerate mutase (2,3-diphosphoglycerate-dependent) (EC 5.4.2.11); phosphoglycerate mutase (2,3-diphosphoglycerate-independent) (EC 5.4.2.12). Genes: gpmI (A8708_26065, A0A198AF31)
  (2R)-2-phosphoglycerate = (2R)-3-phosphoglycerate [RHEA:15901]
Step 4 of 5: phosphopyruvate hydratase (EC 4.2.1.11). Genes: eno (A8708_26070, A0A198AF77)
  (2R)-2-phosphoglycerate = phosphoenolpyruvate + H2O [RHEA:10164]
Step 5 of 5: pyruvate kinase (EC 2.7.1.40). Genes: A8708_30800 (A0A198AK14), A8708_14795 (A0A198AR16)
  pyruvate + ATP = phosphoenolpyruvate + ADP + H(+) [RHEA:18157]

Pathway: glycolysis (carbohydrate degradation) in Paenibacillus oryzisoli.
